A KEGG organism pathway
Organism: Dickeya dianthicola (Prokaryotes > Bacteria > Enterobacteria > Dickeya)
Derived from the reference map by orthology, which does not show that the pathway is active here.

Reaction sequence 1
1. L-Aspartate => Iminoaspartate. L-Aspartate + Oxygen <=> Iminoaspartate + Hydrogen peroxide (R00481, EC 1.4.3.16). Catalysed by L-aspartate oxidase: DDI_3051.
2. Iminoaspartate => Quinolinate. Quinolinate + 2 H2O + Orthophosphate <=> Iminoaspartate + Glycerone phosphate (R04292, EC 2.5.1.72). Catalysed by quinolinate synthase: DDI_1076.
3. Quinolinate => Nicotinate D-ribonucleotide. Nicotinate D-ribonucleotide + Diphosphate + CO2 <=> Quinolinate + 5-Phospho-alpha-D-ribose 1-diphosphate (R03348, EC 2.4.2.19). Catalysed by nicotinate-nucleotide pyrophosphorylase (carboxylating): DDI_3534.
4. Nicotinate D-ribonucleotide <=> Deamino-NAD+. ATP + Nicotinate D-ribonucleotide <=> Diphosphate + Deamino-NAD+ (R03005, EC 2.7.7.1, 2.7.7.18). Catalysed by nicotinate-nucleotide adenylyltransferase: DDI_1007; HTH-type transcriptional regulator, transcriptional repressor of NAD biosynthesis genes: DDI_0263.
5. Deamino-NAD+ => NAD+. ATP + Deamino-NAD+ + Ammonia <=> AMP + Diphosphate + NAD+ (R00189, EC 6.3.1.5). Catalysed by NAD+ synthase: DDI_2114.

Further reactions
  Succinate semialdehyde => Succinate. Succinate semialdehyde + NAD+ + H2O <=> Succinate + NADH + H+ (R00713, EC 1.2.1.16). Catalysed by succinate-semialdehyde dehydrogenase / glutarate-semialdehyde dehydrogenase: DDI_2222.
  Succinate semialdehyde => Succinate. Succinate semialdehyde + NADP+ + H2O <=> Succinate + NADPH + H+ (R00714, EC 1.2.1.16, 1.2.1.79). Catalysed by succinate-semialdehyde dehydrogenase / glutarate-semialdehyde dehydrogenase: DDI_2222.
  Nicotinate D-ribonucleotide <=> Nicotinate. Nicotinate D-ribonucleotide + Diphosphate + ADP + Orthophosphate <=> Nicotinate + 5-Phospho-alpha-D-ribose 1-diphosphate + ATP + H2O + H+ (R01724, EC 6.3.4.21). Catalysed by nicotinate phosphoribosyltransferase: DDI_2451.
  Nicotinate D-ribonucleotide => Nicotinate D-ribonucleoside. Nicotinate D-ribonucleotide + H2O <=> Nicotinate D-ribonucleoside + Orthophosphate (R03346, EC 3.1.3.5). Catalysed by 5'-nucleotidase / UDP-sugar diphosphatase: DDI_0928.
  Nicotinate D-ribonucleoside <=> Nicotinate. Nicotinate D-ribonucleoside + Orthophosphate <=> Nicotinate + alpha-D-Ribose 1-phosphate + H+ (R02295, EC 2.4.2.1). Catalysed by purine-nucleoside phosphorylase: DDI_0470.
  Deamino-NAD+ => Nicotinate D-ribonucleotide. Deamino-NAD+ + H2O <=> AMP + Nicotinate D-ribonucleotide (R03004, EC 3.6.1.22, 3.6.1.9). Catalysed by NAD+ diphosphatase: DDI_4560; nucleoside triphosphate diphosphatase: DDI_3290.
  Nicotinamide => Nicotinate. Nicotinamide + H2O <=> Nicotinate + Ammonia (R01268, EC 3.5.1.19). Catalysed by nicotinamidase/pyrazinamidase: DDI_1872.
  NAD+ => Nicotinamide D-ribonucleotide. NAD+ + H2O <=> AMP + Nicotinamide D-ribonucleotide (R00103, EC 3.6.1.22, 3.6.1.9). Catalysed by NAD+ diphosphatase: DDI_4560; nucleoside triphosphate diphosphatase: DDI_3290.
  Nicotinamide D-ribonucleotide <=> NAD+. ATP + Nicotinamide D-ribonucleotide <=> Diphosphate + NAD+ (R00137, EC 2.7.7.1, 2.7.7.18). Catalysed by nicotinate-nucleotide adenylyltransferase: DDI_1007; HTH-type transcriptional regulator, transcriptional repressor of NAD biosynthesis genes: DDI_0263.
  NAD+ => NADP+. ATP + NAD+ <=> ADP + NADP+ (R00104, EC 2.7.1.23). Catalysed by NAD+ kinase: DDI_0613.
  NAD+ <=> NADP+. NADPH + NAD+ <=> NADP+ + NADH (R00112, EC 1.6.1.1). Catalysed by NAD(P) transhydrogenase: DDI_4039.
  NAD+ => Nicotinamide. NAD+ + Histone N6-acetyl-L-lysine + H2O <=> Nicotinamide + Histone-L-lysine + O-Acetyl-ADP-ribose + H+ (R10633, EC 2.3.1.286). Catalysed by NAD-dependent protein deacetylase/lipoamidase: DDI_2472.
  NAD+ => Nicotinamide. NAD+ + Protein N6-acetyl-L-lysine + H2O <=> Nicotinamide + Protein lysine + O-Acetyl-ADP-ribose + H+ (R10634, EC 2.3.1.286). Catalysed by NAD-dependent protein deacetylase/lipoamidase: DDI_2472.
  NAD+ <=> NADP+. NADPH + NAD+ + H+ <=> NADP+ + NADH + H+ (R13176, EC 7.1.1.1). Catalysed by proton-translocating NAD(P)+ transhydrogenase subunit alpha: DDI_2023; proton-translocating NAD(P)+ transhydrogenase subunit beta: DDI_2022.
  Nicotinamide D-ribonucleotide => Nicotinate D-ribonucleotide. Nicotinamide D-ribonucleotide + H2O <=> Nicotinate D-ribonucleotide + Ammonia (R02322, EC 3.5.1.42). Catalysed by nicotinamide-nucleotide amidase: DDI_3147.
  Nicotinamide D-ribonucleotide => Nicotinamide-beta-riboside. Nicotinamide D-ribonucleotide + H2O <=> Nicotinamide-beta-riboside + Orthophosphate (R02323, EC 3.1.3.5). Catalysed by 5'-nucleotidase / UDP-sugar diphosphatase: DDI_0928.
  Nicotinamide-beta-riboside <=> Nicotinamide. Nicotinamide-beta-riboside + Orthophosphate <=> Nicotinamide + alpha-D-Ribose 1-phosphate (R02294, EC 2.4.2.1). Catalysed by purine-nucleoside phosphorylase: DDI_0470.
  Nicotinamide-beta-riboside => Nicotinamide D-ribonucleotide. ATP + Nicotinamide-beta-riboside <=> ADP + Nicotinamide D-ribonucleotide (R02324, EC 2.7.1.22). Catalysed by HTH-type transcriptional regulator, transcriptional repressor of NAD biosynthesis genes: DDI_0263.

The pathway described above: Nicotinate and nicotinamide metabolism - Dickeya dianthicola
KEGG pathway ddq00760
Class: Metabolism > Metabolism of cofactors and vitamins

Modules complete in this genome
  NAD biosynthesis, aspartate => quinolinate => NAD (M00115)
